2-deoxy-D-ribose 1-phosphate degradation in Anas zonorhyncha

Class: Carbohydrate degradation. Proteins placed by automatic annotation (unreviewed entries).

Sub-pathway: D-glyceraldehyde 3-phosphate and acetaldehyde from 2-deoxy-alpha-D-ribose 1-phosphate
Step 2 of 2: deoxyribose-phosphate aldolase (EC 4.1.2.4). Genes: ENSAZOG00000001367.1 (A0A8B9U0N4)
  2-deoxy-D-ribose 5-phosphate = D-glyceraldehyde 3-phosphate + acetaldehyde [RHEA:12821]
